Betaine biosynthesis via choline pathway in Pseudomonas cavernicola

Class: Amine and polyamine biosynthesis. Proteins placed by automatic annotation (unreviewed entries).

Sub-pathway: betaine aldehyde from choline (cytochrome c reductase route)
Step 1 of 1: choline dehydrogenase (EC 1.1.99.1). Genes: betA (D3879_09705, A0A418XM19)
  choline + A = betaine aldehyde + AH2 [RHEA:17433]

Sub-pathway: betaine from betaine aldehyde
Step 1 of 1: betaine-aldehyde dehydrogenase (EC 1.2.1.8); choline dehydrogenase (EC 1.1.99.1). Genes: betA (D3879_03730, A0A418XIW2)
  betaine aldehyde + NAD(+) + H2O = glycine betaine + NADH + 2 H(+) [RHEA:15305]
  choline + A = betaine aldehyde + AH2 [RHEA:17433]
Step 1 of 1: betaine-aldehyde dehydrogenase (EC 1.2.1.8). Genes: betB (D3879_03725, A0A418XIZ6)
  betaine aldehyde + NAD(+) + H2O = glycine betaine + NADH + 2 H(+) [RHEA:15305]
  betaine aldehyde + NADP(+) + H2O = glycine betaine + NADPH + 2 H(+) [RHEA:30067]

Not placed at a step:
Other members. Genes: betI (D3879_03720, A0A418XIY0)
